Organism: Pseudobacteriovorax antillogorgiicola. Proteins placed by automatic annotation (unreviewed entries).

Sub-pathway: spermidine from putrescine
Step 1 of 1: spermidine synthase (EC 2.5.1.16). Genes: speE (SAMN06296036_10159, A0A1Y6B3P8), speE (SAMN06296036_111168, A0A1Y6C182), speE (SAMN06296036_1497, A0A1Y6CR76)
  S-adenosyl 3-(methylsulfanyl)propylamine + putrescine = S-methyl-5'-thioadenosine + spermidine + H(+) [RHEA:12721]

Pathway: spermidine biosynthesis (amine and polyamine biosynthesis) in Pseudobacteriovorax antillogorgiicola.
